A KEGG organism pathway
Organism: Methanobacterium aridiramus (Prokaryotes > Archaea > Methanobacteriota > Methanobacterium)
The steps and any description are KEGG's general ones. This genome's genes are matched to them by orthology.
Only part of this genome's gene assignments is listed here.

## Reaction sequence 1 (genes listed for only part of it)
Step 1: D-Fructose 6-phosphate => D-Glucosamine 6-phosphate. L-Glutamine + D-Fructose 6-phosphate <=> L-Glutamate + D-Glucosamine 6-phosphate (R00768, EC 2.6.1.16). Catalysed by glutamine---fructose-6-phosphate transaminase (isomerizing): glmS (FGU46_02280).
Step 2: D-Glucosamine 6-phosphate <=> alpha-D-Glucosamine 1-phosphate. alpha-D-Glucosamine 1-phosphate <=> D-Glucosamine 6-phosphate (R02060, EC 5.4.2.10). Catalysed by phosphoglucosamine mutase: glmM (FGU46_03015).
Step 3: alpha-D-Glucosamine 1-phosphate => N-Acetyl-alpha-D-glucosamine 1-phosphate. Reaction R05332.
Step 4: N-Acetyl-alpha-D-glucosamine 1-phosphate => UDP-N-acetyl-alpha-D-glucosamine. Reaction R00416.

## Reaction sequence 2 (genes listed for only part of it)
Step 1: alpha-D-Glucose => alpha-D-Glucose 6-phosphate. Reaction R01786 or R02189.
Step 2: alpha-D-Glucose 6-phosphate <=> D-Glucose 1-phosphate. D-Glucose 1-phosphate <=> alpha-D-Glucose 6-phosphate (R00959, EC 5.4.2.2). Catalysed by phosphomannomutase / phosphoglucomutase: glmM (FGU46_04275).
Step 3: D-Glucose 1-phosphate <=> UDP-glucose. UTP + D-Glucose 1-phosphate <=> Diphosphate + UDP-glucose (R00289, EC 2.7.7.9). Catalysed by UTP--glucose-1-phosphate uridylyltransferase: galU (FGU46_02155).

## Further reactions
* D-Mannose 6-phosphate <=> D-Mannose 1-phosphate (R01818, EC 5.4.2.8). Catalysed by phosphomannomutase / phosphoglucomutase: glmM.
* UDP-glucose <=> UDP-alpha-D-galactose (R00291, EC 5.1.3.2). Catalysed by UDP-glucose 4-epimerase: FGU46_00115.
* UDP-N-acetyl-alpha-D-glucosamine <=> UDP-N-acetyl-D-mannosamine (R00420, EC 5.1.3.14). Catalysed by UDP-N-acetylglucosamine 2-epimerase (non-hydrolysing): FGU46_01625.
* D-Glucose 1-phosphate <=> CDP-glucose. CTP + D-Glucose 1-phosphate <=> Diphosphate + CDP-glucose (R00956, EC 2.7.7.33). Catalysed by glucose-1-phosphate cytidylyltransferase: rfbF (FGU46_01795).
* D-Glucose 1-phosphate => dTDP-glucose. dTTP + D-Glucose 1-phosphate <=> Diphosphate + dTDP-glucose (R02328, EC 2.7.7.24). Catalysed by glucose-1-phosphate thymidylyltransferase: rfbA (FGU46_00040).

The pathway described above: Amino sugar and nucleotide sugar metabolism - Methanobacterium aridiramus
KEGG pathway mrid00520
Class: Metabolism > Glycan biosynthesis and metabolism

## Modules complete in this genome
* UDP-GlcNAc biosynthesis, prokaryotes, Fru-6P => UDP-GlcNAc (M00909)
* UDP-Galf biosynthesis, UDP-Glc => UDP-Galf (M01004)
